Pyruvate fermentation to lactate in Companilactobacillus nantensis DSM 16982

Class: Fermentation. Proteins placed by automatic annotation (unreviewed entries).

Sub-pathway: (S)-lactate from pyruvate
Step 1 of 1: L-lactate dehydrogenase (EC 1.1.1.27). Genes: ldh (FD31_GL002268, A0A0R1WD28)
  (S)-lactate + NAD(+) = pyruvate + NADH + H(+) [RHEA:23444]
